One subsystem of Aeromonas_bestiarum_S24_bc24_testmultiplegenomes (TheMEMOLab/SalmonMicrobialGenomeAtlas_SMGA), a genome-scale metabolic model of Aeromonas bestiarum: 17 reactions and 18 genes.
The model file names no subsystems; reactions are grouped by the subsystem or pathway that their identifiers have in BiGG, VMH, KEGG or MetaCyc, so a group may be only a fragment of its pathway.

reaction | equation | compartment | EC | gene rule | PMID
acetyl CoA propanoyl CoA 2 C acetyltransferase | Acetyl-CoA + Propanoyl-CoA <=> Coenzyme A + 2-Methyl-3-acetoacetyl-CoA | cytosol | 2.3.1.16, 2.3.1.9 | Aeromonas_bestiarum_S24_bc24__testmultiplegenomes.RAST.CDS.2993 or Aeromonas_bestiarum_S24_bc24__testmultiplegenomes.RAST.CDS.2981 or Aeromonas_bestiarum_S24_bc24__testmultiplegenomes.RAST.CDS.729 | -
2S 3S 3 hydroxy 2 methylbutanoyl CoA NAD plus oxidoreductase | Nicotinamide adenine dinucleotide + (S)-3-Hydroxy-2-methylbutyryl-CoA <=> H+ + Nicotinamide adenine dinucleotide - reduced + 2-Methyl-3-acetoacetyl-CoA | cytosol | 1.1.1.178, 1.1.1.35 | Aeromonas_bestiarum_S24_bc24__testmultiplegenomes.RAST.CDS.730 or Aeromonas_bestiarum_S24_bc24__testmultiplegenomes.RAST.CDS.2980 | -
L Leucine 2 oxoglutarate aminotransferase | 2-Oxoglutarate + L-Leucine <=> L-Glutamate + 4-Methyl-2-oxopentanoate | cytosol | 2.6.1.42, 2.6.1.6, 2.6.1.67 | Aeromonas_bestiarum_S24_bc24__testmultiplegenomes.RAST.CDS.774 | -
R07601 | H+ + Thiamine diphosphate + 4-Methyl-2-oxopentanoate => CO2 + 3-Methyl-1-hydroxybutyl-TPP | cytosol | 1.2.4.4 | Aeromonas_bestiarum_S24_bc24__testmultiplegenomes.RAST.CDS.2127 and Aeromonas_bestiarum_S24_bc24__testmultiplegenomes.RAST.CDS.2125 | -
L Valine 2 oxoglutarate aminotransferase | 2-Oxoglutarate + L-Valine <=> L-Glutamate + 3-Methyl-2-oxobutanoate | cytosol | 2.6.1.42, 2.6.1.6 | Aeromonas_bestiarum_S24_bc24__testmultiplegenomes.RAST.CDS.774 | -
R07599 | H+ + Thiamine diphosphate + 3-Methyl-2-oxobutanoate => CO2 + 2m1hptpp | cytosol | 1.2.4.4 | Aeromonas_bestiarum_S24_bc24__testmultiplegenomes.RAST.CDS.2125 and Aeromonas_bestiarum_S24_bc24__testmultiplegenomes.RAST.CDS.2127 | -
R07600 | Lipoamide + 2m1hptpp <=> Thiamine diphosphate + S-(2-Methylpropanoyl)-dihydrolipoamide | cytosol | 1.2.4.4 | Aeromonas_bestiarum_S24_bc24__testmultiplegenomes.RAST.CDS.2127 and Aeromonas_bestiarum_S24_bc24__testmultiplegenomes.RAST.CDS.2125 | -
2 methylpropanoyl CoA enzyme N6 dihydrolipoyllysine S 2 methylpropanoyltransferase | Dihydrolipoamide + Isobutyryl-CoA <=> Coenzyme A + S-(2-Methylpropanoyl)-dihydrolipoamide | cytosol | 2.3.1.168 | Aeromonas_bestiarum_S24_bc24__testmultiplegenomes.RAST.CDS.2128 | -
R07603 | H+ + Thiamine diphosphate + (S)-3-Methyl-2-oxopentanoate => CO2 + 2m1hbtpp | cytosol | 1.2.4.4 | Aeromonas_bestiarum_S24_bc24__testmultiplegenomes.RAST.CDS.2127 and Aeromonas_bestiarum_S24_bc24__testmultiplegenomes.RAST.CDS.2125 | -
L Isoleucine 2 oxoglutarate aminotransferase | 2-Oxoglutarate + L-Isoleucine <=> L-Glutamate + (S)-3-Methyl-2-oxopentanoate | cytosol | 2.6.1.42 | Aeromonas_bestiarum_S24_bc24__testmultiplegenomes.RAST.CDS.774 | -
S 3 Hydroxy 3 methylglutaryl CoA hydro lyase trans 3 methylglutaconyl CoA forming | Hydroxymethylglutaryl CoA <=> H2O + 3-Methylglutaconyl-CoA | cytosol | 4.2.1.18 | Aeromonas_bestiarum_S24_bc24__testmultiplegenomes.RAST.CDS.3068 | -
3 methylbutanoyl CoA acceptor 2 3 oxidoreductase | Flavin adenine dinucleotide reduced + 3-Methylbut-2-enoyl-CoA => H+ + Flavin adenine dinucleotide oxidized + Isovaleryl-CoA | cytosol | 1.3.8.4, 1.3.99.10, 1.3.99.3 | Aeromonas_bestiarum_S24_bc24__testmultiplegenomes.RAST.CDS.3066 | -
3 Methylcrotonoyl CoA carbon dioxide ligase ADP forming | ATP + Bicarbonate + 3-Methylbut-2-enoyl-CoA => H+ + ADP + Phosphate + 3-Methylglutaconyl-CoA | cytosol | 6.4.1.4 | Aeromonas_bestiarum_S24_bc24__testmultiplegenomes.RAST.CDS.3070 or Aeromonas_bestiarum_S24_bc24__testmultiplegenomes.RAST.CDS.3067 | -
L Alanine 3 oxopropanoate aminotransferase | L-Alanine + 2-Methyl-3-oxopropanoate <=> Pyruvate + 3aib_L | cytosol | 2.6.1.18 | Aeromonas_bestiarum_S24_bc24__testmultiplegenomes.RAST.CDS.803 or Aeromonas_bestiarum_S24_bc24__testmultiplegenomes.RAST.CDS.460 | -
2S 3S 3 Hydroxy 2 methylbutanoyl CoA hydro liase | (S)-3-Hydroxy-2-methylbutyryl-CoA <=> H2O + Trans-2-Methylbut-2-enoyl-CoA | cytosol | 4.2.1.17 | Aeromonas_bestiarum_S24_bc24__testmultiplegenomes.RAST.CDS.3079 or Aeromonas_bestiarum_S24_bc24__testmultiplegenomes.RAST.CDS.1326 or Aeromonas_bestiarum_S24_bc24__testmultiplegenomes.RAST.CDS.2980 or Aeromonas_bestiarum_S24_bc24__testmultiplegenomes.RAST.CDS.730 | -
S 3 Hydroxyisobutyryl CoA hydro lyase | H2O + 2-Methylprop-2-enoyl-CoA <=> (S)-3-Hydroxyisobutyryl-CoA | cytosol | 4.2.1.17 | Aeromonas_bestiarum_S24_bc24__testmultiplegenomes.RAST.CDS.1326 or Aeromonas_bestiarum_S24_bc24__testmultiplegenomes.RAST.CDS.730 or Aeromonas_bestiarum_S24_bc24__testmultiplegenomes.RAST.CDS.2980 or Aeromonas_bestiarum_S24_bc24__testmultiplegenomes.RAST.CDS.3079 | -
S 3 Hydroxyisobutyryl CoA hydrolase | H2O + (S)-3-Hydroxyisobutyryl-CoA => H+ + Coenzyme A + 3-Hydroxy-2-methylpropanoate | cytosol | 3.1.2.4 | Aeromonas_bestiarum_S24_bc24__testmultiplegenomes.RAST.CDS.3062 | -

Subsystem: Valine, leucine and isoleucine degradation